L-methionine biosynthesis via de novo pathway in Dokdonia sinensis

Class: Amino-acid biosynthesis. Proteins placed by automatic annotation (unreviewed entries).

Sub-pathway: L-homoserine from L-aspartate
Step 1 of 3: aspartate kinase (EC 2.7.2.4). Genes: EAX61_03330 (A0A3M0H1F2)
  L-aspartate + ATP = 4-phospho-L-aspartate + ADP [RHEA:23776]
Step 1 of 3: aspartate kinase (EC 2.7.2.4); homoserine dehydrogenase (EC 1.1.1.3). Genes: EAX61_12675 (A0A3M0GI88)
  L-aspartate + ATP = 4-phospho-L-aspartate + ADP [RHEA:23776]
  L-homoserine + NAD(+) = L-aspartate 4-semialdehyde + NADH + H(+) [RHEA:15757]
  L-homoserine + NADP(+) = L-aspartate 4-semialdehyde + NADPH + H(+) [RHEA:15761]
Step 2 of 3: aspartate-semialdehyde dehydrogenase (EC 1.2.1.11). Genes: asd (EAX61_03180, A0A3M0GFW6)
  L-aspartate 4-semialdehyde + phosphate + NADP(+) = 4-phospho-L-aspartate + NADPH + H(+) [RHEA:24284]

Sub-pathway: L-methionine from L-homocysteine (MetH route)
Step 1 of 1: methionine synthase (EC 2.1.1.13). Genes: metH (EAX61_13785, A0A3M0G6D5)
  (6S)-5-methyl-5,6,7,8-tetrahydrofolate + L-homocysteine = (6S)-5,6,7,8-tetrahydrofolate + L-methionine [RHEA:11172]
